923360 targets
Arabidopsis lyrata, PlantRegMap

Method: promoter motif matches that lie in conserved elements or pass the FunTFBS conservation filter

Targets with a functional binding site (FunTFBS) (967):
311464, 311665, 311764, 312852, 313015, 313226, 313754, 314128, 314235, 315187, 316268, 316331, 316436, 316754, 317260, 317462, 317476, 317804, 319056, 319341, 319360, 319455, 319567, 320045, 320744,
321394, 321443, 321945, 322004, 322480, 322489, 323014, 323159, 323187, 323331, 324178, 324496, 324562, 325141, 325322, 325603, 326057, 326131, 326514, 326587, 326746, 327181, 327275, 327347, 327694,
328051, 328104, 328437, 329088, 329112, 329150, 329490, 329576, 329812, 330015, 330267, 330382, 331488, 331717, 331885, 333080, 333124, 333222, 333551, 333566, 334271, 335030, 335126, 335156, 336209,
337408, 338977, 339218, 340580, 340841, 341215, 341389, 341755, 341959, 342290, 342596, 343774, 344051, 344098, 346015, 346277, 348000, 348065, 348948, 349912, 349974, 349983, 350640, 351855, 351977,
352465, 352843, 352898, 353240, 353787, 353917, 357025, 357101, 358754, 359005, 359476, 470095, 470110, 470229, 470318, 470357, 470398, 470414, 470424, 470606, 470724, 470771, 470794, 470821, 470852,
470895, 470915, 470965, 470979, 471056, 471079, 471101, 471134, 471177, 471213, 471219, 471366, 471385, 471394, 471474, 471504, 471529, 471531, 471924, 471925, 471960, 472054, 472088, 472142, 472150,
472304, 472338, 472383, 472420, 472504, 472569, 472599, 472637, 472802, 472884, 472914, 472928, 472974, 473032, 473038, 473141, 473144, 473274, 473276, 473354, 473386, 473398, 473435, 473458, 473588,
473619, 473659, 473721, 473862, 473883, 474063, 474192, 474355, 474377, 474403, 474542, 474543, 474565, 474572, 474725, 474726, 474888, 474912, 474974, 475001, 475100, 475164, 475202, 475328, 475769,
475800, 475881, 475957, 475984, 476024, 476189, 476263, 476437, 476466, 476507, 476529, 476531, 476598, 476622, 476624, 476699, 476719, 476793, 476809, 476840, 476843, 476870, 477065, 477069, 477093,
477133, 477208, 477360, 477457, 477603, 477698, 477758, 477797, 477851, 477982, 478060, 478089, 478140, 478294, 478461, 478494, 478613, 478621, 478626, 478642, 478644, 478795, 478816, 478997, 479220,
479266, 479444, 479536, 479675, 479690, 479703, 479738, 479742, 479793, 479830, 479836, 479866, 479867, 479888, 480077, 480099, 480100, 480231, 480348, 480394, 480460, 480732, 480852, 480862, 481108,
481186, 481220, 481281, 481321, 481442, 481472, 481550, 481569, 481616, 481690, 481853, 481861, 481903, 482158, 482268, 482284, 482507, 482509, 482777, 482804, 482846, 482864, 482914, 482973, 483120,
483259, 483267, 483321, 483412, 483418, 483435, 483442, 483651, 483725, 483824, 483855, 483939, 483945, 483991, 484020, 484129, 484143, 484189, 484287, 484301, 484362, 484409, 484478, 484808, 484812,
484841, 484870, 484880, 484911, 484963, 484981, 485061, 485116, 485177, 485314, 485317, 485343, 485366, 485369, 485388, 485400, 485448, 485471, 485482, 485498, 485499, 485583, 485747, 485760, 485803,
485899, 485940, 486150, 486210, 486325, 486363, 486540, 486545, 486647, 486705, 486733, 486742, 486774, 486779, 486833, 486837, 486913, 486969, 487122, 487178, 487264, 487268, 487498, 487529, 487534,
487575, 487634, 487645, 487652, 487719, 487781, 487852, 487882, 487939, 487941, 487987, 488065, 488075, 488076, 488087, 488088, 488142, 488319, 488408, 488411, 488419, 488459, 488480, 488520, 488535,
488592, 488753, 488776, 488794, 488850, 488997, 489059, 489075, 489137, 489138, 489173, 489266, 489276, 489336, 489376, 489387, 489543, 489556, 489645, 489651, 489661, 489740, 489749, 489775, 489795,
489810, 489837, 489838, 489845, 489914, 489947, 489965, 489983, 490048, 490068, 490107, 490122, 490232, 490234, 490262, 490304, 490343, 490432, 490608, 490616, 490637, 490873, 490923, 491031, 491044,
491315, 491316, 491382, 491431, 491480, 491780, 491801, 491882, 491928, 491999, 492207, 492279, 492327, 492457, 492476, 492478, 492479, 492522, 492590, 492609, 492635, 492658, 492669, 492806, 492844,
492877, 492927, 493037, 493129, 493415, 493575, 493585, 493869, 493891, 493970, 494062, 494165, 494174, 494250, 494284, 494356, 494398, 494466, 494654, 494671, 494774, 494796, 494824, 494857, 494868,
494911, 494978, 495031, 495076, 495092, 495229, 495287, 495293, 495317, 495353, 495562, 495608, 495618, 495645, 495790, 495825, 495827, 495977, 496027, 496094, 496360, 496497, 496499, 496561, 496602,
496617, 496623, 496680, 496711, 496732, 496739, 496759, 496925, 497092, 497212, 497265, 887336, 887485, 887492, 887777, 888054, 888090, 888284, 888666, 888921, 889026, 889070, 889261, 889727, 889756,
890146, 890214, 890245, 890654, 890806, 891001, 891701, 892225, 892227, 892422, 892424, 892438, 893151, 893175, 893233, 893320, 893382, 893387, 893405, 893620, 895113, 895524, 896297, 896836, 896878,
896890, 896922, 897440, 897766, 897878, 898182, 898329, 899116, 899140, 899620, 899717, 899832, 900113, 901259, 901715, 901934, 902762, 903051, 903256, 903668, 903999, 904336, 904360, 904398, 905059,
905161, 905294, 905601, 905681, 905694, 905795, 906179, 906228, 906360, 906603, 906691, 906772, 906841, 906973, 907173, 907348, 907481, 907620, 908158, 908288, 908513, 908896, 909351, 910040, 910140,
910979, 911159, 911648, 911676, 911737, 912055, 912146, 912299, 912356, 912583, 912587, 912645, 912947, 913042, 913044, 913116, 913323, 913415, 913583, 913773, 913798, 914142, 914474, 915044, 915048,
915059, 915315, 915355, 915586, 915598, 915639, 915863, 916102, 916345, 916522, 916823, 916914, 917039, 917116, 917322, 917681, 917694, 917886, 918289, 918394, 918583, 918727, 918728, 918833, 918906,
918918, 918952, 918960, 919087, 919105, 919150, 919332, 919419, 919431, 919449, 919540, 919585, 919613, 919906, 919984, 920079, 920105, 920239, 920487, 920544, 920672, 920799, 921008, 921289, 921402,
921418, 921480, 921527, 921545, 921610, 921657, 921679, 921783, 921875, 922116, 922232, 922585, 922626, 922848, 923071, 923194, 923317, 923422, 923642, 924156, 924324, 924465, 924484, 924533, 924606,
924667, 924676, 924708, 924802, 924803, 924824, 924959, 925091, 925211, 925264, 925461, 925664, 925684, 925685, 925911, 925912, 926380, 926471, 926491, 926653, 926692, 926748, 926846, 927036, 927077,
927078, 927093, 927319, 927439, 927551, 927726, 927967, 928025, 928035, 928265, 928364, 928450, 928609, 928632, 928702, 929022, 929099, 929309, 929448, 929544, 929590, 930001, 930011, 930068, 930165,
930261, 930274, 930388, 930465, 930800, 930857, 930898, 930960, 931037, 931292, 931398, 931559, 931622, 931869, 931896, 932046, 932180, 932329, 932584, 932616, 932812, 932970, 933002, 933103, 933569,
933576, 933625, 933782, 934084, 934346, 934366, 934425, 934426, 934441, 934530, 934616, 934714, 934807, 934820, 934878, 934910, 934977, 935030, 935403, 935468, 935524, 935676, 935879, 935988, 936036,
936051, 936433, 936468, 936692, 936713, 937101, 937111, 937191, 937199, 937263, 937308, 937390, 937453, 937729, 937833, 937942, 938032, 938107, 938151, 938281, 938328, 938381, 938438, 938652, 938669,
938748, 939179, 939389, 939599, 939681, 939886, 939949, 940144, 940156, 940214, 940341, 940425, 940693, 940796, 940821, 940928, 941107, 941156, 941241, 941254, 941550, 941605, 941761, 941995, 942013,
942051, 942227, 942254, 942419, 942420, 942638, 942641, 942651, 942663, 942693, 942771, 942853, 942856, 942891, 943018, 943148, 943229, 943400, 943455, 943522, 943589, 943596, 943647, 943758, 943871,
944149, 944201, 944232, 944383, 944477, 944520, 944537, 944820, 945044, 945271, 945288, 945292, 945445, 945486, 945488, 945637, 946318, 946328, 946588, 946673, 946936, 947066, 947318, 947471, 947472,
947485, 947657, 947726, 947846, 947850, 948309, 948468, 948472, 948513, 948530, 948901, 948914, 949031, 949039, 949040, 949041, 949081, 949097, 949369, 949395, 949435, 949481, 949673, 949958, 950284,
950373, 950684, 950719, 950730, 950835, 950951, 951204, 951224, 951383, 951519, 951744, 951752, 951779, 951812, 951940, 952294, 952367

Targets with a motif in a conserved element (314):
497363, 937924, 481566, 920122, 331566, 342316, 947634, 349471, 930500, 486939, 490646, 473137, 944166, 895054, 951429, 479415, 926062, 493194, 888113, 935473, 483936, 477525, 477207, 478912, 475746,
921187, 348635, 492821, 888546, 927402, 485891, 946201, 481245, 491309, 486598, 932246, 949445, 491499, 926973, 488133, 492324, 481695, 482173, 951518, 482437, 476285, 493972, 909198, 489476, 482195,
495378, 478740, 495950, 321853, 496564, 345928, 476492, 923204, 925548, 932655, 323774, 916546, 492916, 327750, 470417, 485419, 344999, 492376, 312968, 491583, 944138, 473207, 339423, 484438, 488326,
932682, 890479, 915575, 320784, 934245, 478831, 888260, 925532, 930918, 943598, 482048, 926344, 939913, 473229, 913877, 471435, 898732, 333664, 951491, 473326, 901655, 486765, 353023, 941016, 489473,
943335, 491133, 485890, 926612, 919693, 946488, 951496, 481400, 478135, 474256, 476299, 944324, 935653, 478859, 496697, 909257, 949787, 491498, 935605, 342141, 473675, 482978, 483623, 345494, 904746,
339730, 934932, 327448, 920940, 476140, 484821, 487149, 496440, 497162, 491614, 481207, 928390, 476702, 479516, 495023, 476761, 946051, 950690, 318835, 481106, 481932, 343486, 491137, 488300, 474242,
915255, 326467, 328224, 477858, 943887, 340760, 943302, 479261, 482457, 334946, 491080, 936128, 937701, 474539, 476101, 481379, 490820, 314555, 488102, 927278, 492627, 915150, 483621, 494887, 494993,
486031, 904610, 931226, 943462, 315354, 888927, 484037, 911478, 928106, 477715, 897856, 490168, 918108, 895173, 493936, 478612, 492943, 486458, 475605, 471382, 345092, 483055, 925475, 941503, 489034,
948551, 318152, 488358, 490754, 951243, 481208, 930454, 940278, 489869, 491154, 923933, 348782, 933327, 951469, 494051, 926848, 943368, 477829, 326918, 494794, 489261, 324617, 494052, 490546, 907883,
340150, 482247, 934520, 913352, 930506, 937127, 493053, 929907, 477176, 475584, 472463, 943524, 896721, 330648, 484456, 947705, 479749, 907188, 911886, 495839, 925495, 925496, 481406, 478911, 480018,
930907, 483878, 899338, 494150, 471953, 941582, 480090, 489562, 934793, 492346, 337733, 937735, 489891, 481703, 478317, 494429, 476825, 479087, 921658, 476649, 914016, 925061, 909085, 475008, 472122,
493837, 944925, 478125, 321672, 488996, 472256, 483104, 477431, 490756, 925760, 483787, 475593, 892285, 492192, 946639, 899762, 474041, 487209, 496681, 477648, 320571, 476300, 486934, 905146, 926183,
474982, 320010, 476925, 472372, 942497, 477445, 904884, 478427, 488866, 356455, 926378, 888200, 476333, 488259
